One subsystem of EMBL GEMs Aureimonas ureilytica NS365, a genome-scale metabolic model of Aureimonas ureilytica NS365: 5 reactions and 3 genes.
The model file names no subsystems; reactions are grouped by the subsystem or pathway that their identifiers have in BiGG, VMH, KEGG or MetaCyc, so a group may be only a fragment of its pathway.

1. Nicotinate-mononucleotide adenylyltransferase, EC 6.3.5.1
   ATP + Deamino-NAD+ + L-Glutamine + H2O → AMP + L-Glutamate + H+ + NAD+ + Diphosphate  (cytosol)
   Genes: WP_058602388.1

2. Nicotinamide ribonucleotide phosphohydrolase, EC 3.1.3.5
   H2O + NMN → Phosphate + N Ribosylnicotinamide C11H15N2O5  (cytosol)
   Genes: WP_058602156.1

3. Purine nucleoside phosphorylase, EC 2.4.2.1
   Phosphate + N Ribosylnicotinamide C11H15N2O5 ⇌ H+ + Nicotinamide + Alpha-D-Ribose 1-phosphate  (cytosol)
   Genes: WP_058600969.1

4. Nucleotide phosphatase, EC 2.4.2.1
   H+ + Nicotinate + Alpha-D-Ribose 1-phosphate → Phosphate + Nicotinate D-ribonucleoside  (cytosol)
   Genes: WP_058600969.1

5. Nicotinate D-ribonucleotide synthase (ATP), EC 2.7.1.173
   ATP + Nicotinate D-ribonucleoside → ADP + H+ + Nicotinate D-ribonucleotide  (cytosol)
   Genes: WP_058602156.1

Genes: WP_058602388.1, WP_058602156.1, WP_058600969.1

Subsystem: NAD Metabolism